DTTP biosynthesis in Klebsiella aerogenes KCTC 2190

Class: Pyrimidine metabolism. Proteins placed by automatic annotation (unreviewed entries).

Member: thymidylate synthase (EC 2.1.1.45). Genes: thyA (EAE_02135, A0A0H3FR98)
  dUMP + (6R)-5,10-methylene-5,6,7,8-tetrahydrofolate = 7,8-dihydrofolate + dTMP [RHEA:12104]
